phaeogem Schizocladia ischiensis: sucrose degradation II (sucrose synthase)
Organism: Schizocladia ischiensis
5 reactions and 35 genes.

1. ATP:D-fructose 6-phosphotransferase
   β-D-fructofuranose + ATP -> H+ + β-D-fructofuranose 6-phosphate + ADP  (cytosol)
   Genes: (S_ischiensis_contig1_636_1) or (S_ischiensis_contig82_19930_1) or (S_ischiensis_contig55_15441_1) or (S_ischiensis_contig2_5431_1)

2. beta-D-Glucose 6-phosphate ketol-isomerase
   α-D-glucose 6-phosphate <-> β-D-fructofuranose 6-phosphate  (cytosol)
   Genes: (S_ischiensis_contig13_2923_1) or (S_ischiensis_contig10_1363_1) or (S_ischiensis_contig31_9927_1 and S_ischiensis_contig31_9928_1) or (S_ischiensis_contig31_9927_1)

3. UTP:alpha-D-glucose-1-phosphate uridylyltransferase
   UTP + α-D-glucopyranose 1-phosphate + H+ <-> UDP-α-D-glucose + diphosphate  (cytosol)
   Genes: (S_ischiensis_contig1_559_1) or (S_ischiensis_contig45_13307_1) or (S_ischiensis_contig101_1690_1) or (S_ischiensis_contig47_13601_1) or (S_ischiensis_contig29_8877_1) or (S_ischiensis_contig1_723_1) or (S_ischiensis_contig52_15022_1 and S_ischiensis_contig58_15880_1 and S_ischiensis_contig16_4213_1 and S_ischiensis_contig80_19847_1 and S_ischiensis_contig32_10245_1 and S_ischiensis_contig53_15182_1 and S_ischiensis_contig85_20176_1 and S_ischiensis_contig14_3251_1 and S_ischiensis_contig8_19472_1 and S_ischiensis_contig9_20508_1) or (S_ischiensis_contig29_8878_1)

4. Sucrose synthase
   UDP-α-D-glucose + β-D-fructofuranose <-> sucrose + UDP + H+  (cytosol)
   Genes: (S_ischiensis_contig59_16039_1) or (S_ischiensis_contig45_13226_1) or (S_ischiensis_contig59_16038_1 and S_ischiensis_contig59_16039_1) or (S_ischiensis_contig59_16038_1)

5. alpha-D-Glucose 1-phosphate 1,6-phosphomutase
   α-D-glucopyranose 1-phosphate <-> D-glucopyranose 6-phosphate  (cytosol)
   Genes: (S_ischiensis_contig29_8877_1) or (S_ischiensis_contig2_5822_1) or (S_ischiensis_contig31_10011_1) or (S_ischiensis_contig31_10062_1) or (S_ischiensis_contig8_19716_1 and S_ischiensis_contig8_19717_1 and S_ischiensis_contig8_19718_1) or (S_ischiensis_contig8_19716_1) or (S_ischiensis_contig29_8878_1) or (S_ischiensis_contig8_19717_1) or (S_ischiensis_contig64_17280_1) or (S_ischiensis_contig8_19718_1)

Genes: S_ischiensis_contig1_636_1, S_ischiensis_contig82_19930_1, S_ischiensis_contig55_15441_1, S_ischiensis_contig2_5431_1, S_ischiensis_contig1_559_1, S_ischiensis_contig45_13307_1, S_ischiensis_contig101_1690_1, S_ischiensis_contig47_13601_1, S_ischiensis_contig29_8877_1, S_ischiensis_contig1_723_1, S_ischiensis_contig52_15022_1, S_ischiensis_contig58_15880_1, S_ischiensis_contig16_4213_1, S_ischiensis_contig80_19847_1, S_ischiensis_contig32_10245_1, S_ischiensis_contig53_15182_1, S_ischiensis_contig85_20176_1, S_ischiensis_contig14_3251_1, S_ischiensis_contig8_19472_1, S_ischiensis_contig9_20508_1, S_ischiensis_contig29_8878_1, S_ischiensis_contig13_2923_1, S_ischiensis_contig10_1363_1, S_ischiensis_contig31_9927_1, S_ischiensis_contig31_9928_1, S_ischiensis_contig2_5822_1, S_ischiensis_contig31_10011_1, S_ischiensis_contig31_10062_1, S_ischiensis_contig8_19716_1, S_ischiensis_contig8_19717_1, S_ischiensis_contig8_19718_1, S_ischiensis_contig64_17280_1, S_ischiensis_contig59_16039_1, S_ischiensis_contig45_13226_1, S_ischiensis_contig59_16038_1